EMBL GEMs Ndongobacter massiliensis Marseille P3170: Alternate Carbon Metabolism
Organism: Ndongobacter massiliensis Marseille P3170
51 reactions and 40 genes.
The model file names no subsystems; reactions are grouped by the subsystem or pathway that their identifiers have in BiGG, VMH, KEGG or MetaCyc, so a group may be only a fragment of its pathway.

1. 5-dehydro-D-gluconate reductase, EC 1.1.1.69
   5-Dehydro-D-gluconate + H+ + NADPH <-> D-Gluconate + NADP+  (cytosol)
   Genes: WP_072514086.1

2. N-Acetylneuraminate lyase, EC 4.1.3.3
   N-Acetylneuraminate -> N-Acetyl-D-mannosamine + Pyruvate  (cytosol)
   Genes: WP_072514789.1

3. N-acetyl-D-mannosamine kinase, EC 2.7.1.60
   N-Acetyl-D-mannosamine + ATP -> N-Acetyl-D-mannosamine 6-phosphate + ADP + H+  (cytosol)
   Genes: WP_072514796.1

4. N-acetylmannosamine 6-phosphate epimerase, EC 5.1.3.9
   N-Acetyl-D-mannosamine 6-phosphate <-> N-Acetyl-D-glucosamine 6-phosphate  (cytosol)

5. N-acetylglucosamine-6-phosphate deacetylase, EC 3.5.1.25
   N-Acetyl-D-glucosamine 6-phosphate + H2O -> Acetate + D-Glucosamine 6-phosphate  (cytosol)
   Genes: WP_072515154.1

6. Glucosamine-6-phosphate deaminase, EC 3.5.99.6
   D-Glucosamine 6-phosphate + H2O -> D-Fructose 6-phosphate + Ammonium  (cytosol)
   Genes: WP_072514338.1

7. D-fructose 6-phosphate phosphatase
   D-Fructose 6-phosphate + H2O -> D-Fructose + Phosphate  (cytosol)
   Genes: WP_072514153.1

8. Hexokinase (D-fructose:ATP), EC 2.7.1.4
   ATP + D-Fructose -> ADP + D-Fructose 6-phosphate + H+  (cytosol)
   Genes: WP_072514433.1

9. Mannitol-1-phosphate 5-dehydrogenase, EC 1.1.1.17
   D-Mannitol 1-phosphate + NAD+ <-> D-Fructose 6-phosphate + H+ + NADH  (cytosol)
   Genes: WP_072514062.1 or WP_083430854.1

10. Mannose-6-phosphate isomerase, EC 5.3.1.8
   D-Mannose 6-phosphate <-> D-Fructose 6-phosphate  (cytosol)
   Genes: WP_072514432.1

11. Xylose isomerase, EC 5.3.1.5
   D-Glucose <-> D-Fructose  (cytosol)
   Genes: WP_072515043.1

12. Alcohol dehydrogenase (butanol), EC 1.1.1, 1.1.1.-
   NAD+ + Butanol <-> Butanal + H+ + NADH  (cytosol)

13. Allantoate amidohydrolase, EC 3.5.3.9
   Allantoate + 2 H+ + 2 H2O -> CO2 + 2 Ammonium + (-)-Ureidoglycolate  (cytosol)

14. Altronate hydrolase, EC 4.2.1.7
   D-Altronate -> 2-Dehydro-3-deoxy-D-gluconate + H2O  (cytosol)
   Genes: WP_072514550.1

15. 2-dehydro-3-deoxygluconokinase, EC 2.7.1.45
   2-Dehydro-3-deoxy-D-gluconate + ATP -> 2-Dehydro-3-deoxy-D-gluconate 6-phosphate + ADP + H+  (cytosol)

16. L-fucose isomerase, EC 5.3.1.3
   D Arabinose <-> D-Ribulose  (cytosol)
   Genes: WP_072514262.1

17. Arginine deiminase, EC 3.5.3.6
   L-Arginine + H2O -> L-Citrulline + Ammonium  (cytosol)
   Genes: WP_072513853.1 or WP_083430844.1

18. Deoxyribokinase, EC 2.7.1.15
   ATP + Deoxyribose -> 2-Deoxy-D-ribose 5-phosphate + ADP + H+  (cytosol)
   Genes: WP_072514140.1 or WP_072514145.1

19. Deoxyribose-phosphate aldolase, EC 4.1.2.4
   2-Deoxy-D-ribose 5-phosphate -> Acetaldehyde + Glyceraldehyde 3-phosphate  (cytosol)
   Genes: WP_072513964.1 or WP_072514929.1

20. Tagatose-bisphosphate aldolase, EC 4.1.2.40
   D-Tagatose 1,6-biphosphate <-> Dihydroxyacetone phosphate + Glyceraldehyde 3-phosphate  (cytosol)

21. Glycerol-3-phosphate dehydrogenase (NADP), EC 1.1.1.94
   Glycerol 3-phosphate + NADP+ <-> Dihydroxyacetone phosphate + H+ + NADPH  (cytosol)
   Genes: WP_072514239.1

22. Fructose-1-phosphate kinase, EC 2.7.1.56
   ATP + D-Fructose 1-phosphate -> ADP + D-Fructose 1,6-bisphosphate + H+  (cytosol)
   Genes: WP_072513989.1

23. L-galactonate oxidoreductase, EC 1.1.1.
   L-Galactonate + NAD+ -> H+ + NADH + D-Tagaturonate  (cytosol)
   Genes: WP_072514793.1

24. Tagaturonate reductase, EC 1.1.1.58
   D-Altronate + NAD+ <-> H+ + NADH + D-Tagaturonate  (cytosol)

25. Galactitol-1-phosphate dehydrogenase, EC 1.1.1.251, 1.1.1.
   Galactitol 1-phosphate + NAD+ <-> H+ + NADH + D-Tagatose 6-phosphate  (cytosol)

26. Phosphofructokinase, EC 2.7.1.56
   ATP + D-Tagatose 6-phosphate -> ADP + H+ + D-Tagatose 1,6-biphosphate  (cytosol)
   Genes: WP_072513862.1 or WP_072513968.1

27. Hydroxypyruvate reductase (NADH), EC 1.1.1.81
   H+ + Hydroxypyruvate + NADH -> (R)-Glycerate + NAD+  (cytosol)
   Genes: WP_072514278.1 or WP_072514791.1 or WP_072515049.1 or WP_072515270.1

28. Ketoinositol reductase
   Myo-Inositol + NADP+ <-> H+ + NADPH + 2-Inosose  (cytosol)

29. Phosphomannomutase, EC 5.4.2.8
   D-Mannose 1-phosphate <-> D-Mannose 6-phosphate  (cytosol)
   Genes: WP_072514403.1

30. Mannose 6-phosphate phosphatase
   H2O + D-Mannose 6-phosphate -> D-Mannose + Phosphate  (cytosol)
   Genes: WP_072514153.1

31. Hexokinase (D-mannose:ATP), EC 2.7.1.7
   ATP + D-Mannose -> ADP + H+ + D-Mannose 6-phosphate  (cytosol)

32. UDPglucose 4-epimerase, EC 5.1.3.2
   UDPglucose <-> UDPgalactose  (cytosol)
   Genes: WP_072515139.1

33. Xylose isomerase, EC 5.3.1.5
   D-Xylose <-> D-Xylulose  (cytosol)
   Genes: WP_072515043.1

34. Xylulokinase, EC 2.7.1.17
   ATP + D-Xylulose -> ADP + H+ + D-Xylulose 5-phosphate  (cytosol)
   Genes: WP_072515044.1

35. Acetate-CoA ligase (ADP-forming), EC 6.2.1.13
   ATP + CoA + Propionate (n-C3:0) -> ADP + Phosphate + Propanoyl-CoA  (cytosol)

36. Propanoyl-CoA: succinate CoA-transferase, EC 2.8.3.1
   Propanoyl-CoA + Succinate -> Propionate (n-C3:0) + Succinyl-CoA  (cytosol)
   Genes: WP_072515162.1

37. Propionate kinase, EC 2.7.2.15
   ADP + Propanoyl phosphate <-> ATP + Propionate (n-C3:0)  (cytosol)
   Genes: WP_072514833.1

38. Phosphate acetyltransferase, EC 2.3.1.8
   Phosphate + Propanoyl-CoA -> CoA + Propanoyl phosphate  (cytosol)
   Genes: WP_072514974.1

39. Amylomaltase (maltotriose), EC 2.4.1.25
   Maltose + Maltotriose -> D-Glucose + Maltotetraose  (cytosol)
   Genes: WP_083430914.1

40. Amylomaltase (maltotetraose), EC 2.4.1.25
   Maltose + Maltotetraose -> D-Glucose + Maltopentaose  (cytosol)
   Genes: WP_083430914.1

41. Amylomaltase (maltopentaose), EC 2.4.1.25
   Maltose + Maltopentaose -> D-Glucose + Maltohexaose  (cytosol)
   Genes: WP_083430914.1

42. Amylomaltase (maltohexaose), EC 2.4.1.25
   Maltose + Maltohexaose -> D-Glucose + Maltoheptaose  (cytosol)
   Genes: WP_083430914.1

43. Maltodextrin phosphorylase (maltoheptaose), EC 2.4.1.1
   Maltoheptaose + Phosphate <-> D-Glucose 1-phosphate + Maltohexaose  (cytosol)
   Genes: WP_072513783.1

44. Maltodextrin phosphorylase (maltopentaose), EC 2.4.1.1
   Maltopentaose + Phosphate <-> D-Glucose 1-phosphate + Maltotetraose  (cytosol)
   Genes: WP_072513783.1

45. Maltodextrin phosphorylase (maltohexaose), EC 2.4.1.1
   Maltohexaose + Phosphate <-> D-Glucose 1-phosphate + Maltopentaose  (cytosol)
   Genes: WP_072513783.1

46. Phosphoglucomutase, EC 5.4.2.5
   D-Glucose 1-phosphate <-> D-Glucose 6-phosphate  (cytosol)
   Genes: WP_072513874.1 or WP_083430718.1

47. Maltodextrin glucosidase (maltotetraose)
   H2O + Maltotetraose -> D-Glucose + Maltotriose  (cytosol)

48. Glycerol-3-phosphatase, EC 3.1.3.21
   Glycerol 3-phosphate + H2O -> Glycerol + Phosphate  (cytosol)
   Genes: WP_072514153.1

49. Glycerol kinase, EC 2.7.1.30
   ATP + Glycerol -> ADP + Glycerol 3-phosphate + H+  (cytosol)
   Genes: WP_083430845.1

50. Ribose 5-phosphate phosphatase
   H2O + Alpha-D-Ribose 5-phosphate -> Phosphate + D-Ribose  (cytosol)
   Genes: WP_072514153.1

51. Ribokinase, EC 2.7.1.15
   ATP + D-Ribose -> ADP + H+ + Alpha-D-Ribose 5-phosphate  (cytosol)
   Genes: WP_072514129.1 or WP_072514140.1 or WP_072514145.1

Genes: WP_072514086.1, WP_072514789.1, WP_072515154.1, WP_072514550.1, WP_083430914.1, WP_072514796.1, WP_072514262.1, WP_072513853.1, WP_083430844.1, WP_072514140.1, WP_072514145.1, WP_072513964.1, WP_072514929.1, WP_072514153.1, WP_072513989.1, WP_072514239.1, WP_072514338.1, WP_072514793.1, WP_083430845.1, WP_072514433.1, WP_072514278.1, WP_072514791.1, WP_072515049.1, WP_072515270.1, WP_072514062.1, WP_083430854.1, WP_072514432.1, WP_072513783.1, WP_072513862.1, WP_072513968.1, WP_072513874.1, WP_083430718.1, WP_072514403.1, WP_072514833.1, WP_072515162.1, WP_072514974.1, WP_072514129.1, WP_072515139.1, WP_072515043.1, WP_072515044.1